Reactions with no subsystem in Belnapia rosea CGMCC 1 10758
Subsystem of EMBL GEMs Belnapia rosea CGMCC 1 10758, a genome-scale metabolic model of Belnapia rosea CGMCC 1 10758. It holds 14 reactions and 11 genes.

reaction | equation | compartment | EC | gene rule | PMID
ALCD3: Alcohol dehydrogenase (propanol) | NAD+ + 1-Propanol <-> H+ + NADH + Propanal | cytosol | 1.1.1.202 | WP_090562110.1 | -
CMLDC: 4 carboxymuconolactone decarboxylase | 4-Carboxymuconolactone -> CO2 + H+ + 5-Oxo-4,5-dihydrofuran-2-acetate | cytosol | 4.1.1.44 | WP_090561023.1 | -
ECOAH5_2: 3 hydroxyacyl CoA dehydratase  3 hydroxydodecanoyl CoA | (S)-3-Hydroxydodecanoyl-CoA <-> H2O + Trans Dodec 2 enoyl CoA | cytosol | - | WP_090571075.1 or WP_090571776.1 | -
GRXR: Glutaredoxin reductase | Glutaredoxin (oxidized) + 2 Reduced glutathione -> Glutaredoxin (reduced) + Oxidized glutathione | cytosol | 1.8.4.2 | WP_090564102.1 or WP_090564980.1 | -
SCYSSL_1: SCYSSL | 2 Reduced glutathione + S-Sulfo-L-cysteine <-> L-Cysteine + Oxidized glutathione + H+ + Sulfite | cytosol | - | - | -
CYSLY3: Cysteine lyase (nadph) | L-Cysteine + H+ + NADPH -> L-Alanine + Hydrogen sulfide + NADP+ | cytosol | - | WP_090564933.1 | -
Growth: Biomass reaction | 0.000215957 10-Formyltetrahydrofolate + 0.497466 L-Alanine + 0.000215957 S-Adenosyl-L-methionine + 0.286451 L-Arginine + 0.233442 L-Asparagine + 0.233442 L-Aspartate + 52.4155 ATP + 0.00504062 Calcium + 0.00504062 Chloride + 0.000557809 CoA + 9.68419e-05 Co2+ + 0.129292 CTP + 0.000686609 Cu2+ + 0.0886878 L-Cysteine + 0.0253397 DATP + 0.0261638 DCTP + 0.0261638 DGTP + 0.0253397 DTTP + 0.000215957 FAD + 0.00650293 Fe2+ + 0.00756142 Fe3+ + 0.254849 L-Glutamine + 0.254849 L-Glutamate + 0.59329 Glycine + 0.208303 GTP + 47.0666 H2O + 0.0917461 L-Histidine + 0.281354 L-Isoleucine + 0.189029 Potassium + 0.436303 L-Leucine + 0.332324 L-Lysine + 0.148832 L-Methionine + 0.00840103 Magnesium + 0.000215957 5,10-Methylenetetrahydrofolate + 0.000669178 Mn2+ + 9.68419e-05 Menaquinol 8 + 0.00177318 NAD+ + 0.000432883 NADP+ + 0.179414 L-Phenylalanine + 0.214074 L-Proline + 0.000215957 Pyridoxal 5'-phosphate + 0.000215957 Riboflavin + 0.208977 L-Serine + 0.004201 Sulfate + 0.000215957 5,6,7,8-Tetrahydrofolate + 0.000215957 Thiamine diphosphate + 0.245675 L-Threonine + 0.0550478 L-Tryptophan + 0.133541 L-Tyrosine + 0.0968419 Undecaprenyl-diphospho-N-acetylmuramoyl-(N-acetylglucosamine)-L-ala-D-glu-meso-2,6-diaminopimeloyl-D-ala-D-ala + 0.139553 UTP + 0.409798 L-Valine + 0.000330231 Zinc -> 52.2462 ADP + 52.2462 H+ + 52.242 Phosphate + 0.749462 Diphosphate | cytosol | - | - | -
HACD1_2: 3 hydroxyacyl CoA dehydrogenase  acetoacetyl CoA | Acetoacetyl-CoA + H+ + NADH <-> NAD+ + S 3 Hydroxybutyryl CoA | cytosol | - | WP_090561333.1 | -
ECOAH1_2: 3 hydroxyacyl CoA dehydratase  3 hydroxybutanoyl CoA | S 3 Hydroxybutyryl CoA <-> Crotonoyl-CoA + H2O | cytosol | - | WP_090571075.1 or WP_090571776.1 | -
HOPNTAL3 | 4-Hydroxy-2-oxopentanoate -> Acetaldehyde + Pyruvate | cytosol | 4.1.3.39 | - | -
ALAD_syn: L-alanine dehydrogenase | H+ + NADH + Ammonium + Pyruvate -> L-Alanine + H2O + NAD+ | cytosol | 1.4.1.1 | WP_090561009.1 | -
NCTPPRT: Nicotinate phosphoribosyltransferase | Nicotinate D-ribonucleotide + Diphosphate <-> H+ + Nicotinate + 5-Phospho-alpha-D-ribose 1-diphosphate | cytosol | - | - | -
PGK_1: Phosphoglycerate kinase | 3-Phospho-D-glyceroyl phosphate + ADP <-> 3-Phospho-D-glycerate + ATP | cytosol | - | WP_090561906.1 | -
PGM_1: Phosphoglycerate mutase | 3-Phospho-D-glycerate <-> D-Glycerate 2-phosphate | cytosol | 5.4.2.12 | WP_090563984.1 | -